Xylene degradation in unclassified Prevotellaceae (metagenomic species pangenome msp_0470)
Subsystem of Gut microbiome atlas model msp_0470, a genome-scale metabolic model of unclassified Prevotellaceae (metagenomic species pangenome msp_0470). It holds 4 reactions.
The model file names no subsystems; reactions are grouped by the subsystem or pathway that their identifiers have in BiGG, VMH, KEGG or MetaCyc, so a group may be only a fragment of its pathway.

- NAD + 4-Methylcyclohexa-3,5-diene-1,2-cis-diol-1-carboxylic acid → NADH + CO2 + 4-Methylcatechol in the cytosol. cis-1,2-Dihydroxy-4-methylcyclohexa-3,5-diene-1-carboxylate:NAD+ (EC 1.3.1.67), no gene assigned.
- NADP + 4-Methylcyclohexa-3,5-diene-1,2-cis-diol-1-carboxylic acid → NADPH + CO2 + 4-Methylcatechol in the cytosol. cis-1,2-Dihydroxy-4-methylcyclohexa-3,5-diene-1-carboxylate:NADP+ (EC 1.3.1.67), no gene assigned.
- NAD + 1,2-Dihydroxy-3-methylcyclohexa-3,5-dienecarboxylate → NADH + CO2 + 3-Methylcatechol in the cytosol. 1,6-dihydroxy-5-methylcyclohexa-2,4-dienecarboxylate:NAD+ (EC 1.3.1.-), no gene assigned.
- NAD + 1,2-Dihydroxy-6-methylcyclohexa-3,5-dienecarboxylate → NADH + CO2 + 3-Methylcatechol in the cytosol. 1,2-Dihydroxy-6-methylcyclohexa-3,5-dienecarboxylate:NAD+ (EC 1.3.1.68), no gene assigned.